Organism: Thalassobaculum litoreum DSM 18839. Proteins placed by automatic annotation (unreviewed entries).

Member: 4-hydroxybenzoate polyprenyltransferase (EC 2.5.1.39). Genes: ubiA (SAMN05660686_02272, A0A8G2EWE3)
  all-trans-octaprenyl diphosphate + 4-hydroxybenzoate = 4-hydroxy-3-(all-trans-octaprenyl)benzoate + diphosphate [RHEA:27782]
Member: 2-methoxy-6-polyprenyl-1,4-benzoquinol methylase (EC 2.1.1.201); demethylmenaquinone methyltransferase (EC 2.1.1.163). Genes: ubiE (SAMN05660686_03352, A0A8G2BLR2)
  a 2-methoxy-6-(all-trans-polyprenyl)benzene-1,4-diol + S-adenosyl-L-methionine = a 5-methoxy-2-methyl-3-(all-trans-polyprenyl)benzene-1,4-diol + S-adenosyl-L-homocysteine + H(+) [RHEA:28286]
  a 2-demethylmenaquinol + S-adenosyl-L-methionine = a menaquinol + S-adenosyl-L-homocysteine + H(+) [RHEA:42640]
Member: 3-demethylubiquinol 3-O-methyltransferase (EC 2.1.1.64); 2-polyprenyl-6-hydroxyphenol methylase (EC 2.1.1.222). Genes: ubiG (SAMN05660686_02771, A0A8G2BIM5)
  a 3-demethylubiquinol + S-adenosyl-L-methionine = a ubiquinol + S-adenosyl-L-homocysteine + H(+) [RHEA:44380]
  a 3-(all-trans-polyprenyl)benzene-1,2-diol + S-adenosyl-L-methionine = a 2-methoxy-6-(all-trans-polyprenyl)phenol + S-adenosyl-L-homocysteine + H(+) [RHEA:31411]
Member: 3-demethoxyubiquinol 3-hydroxylase (EC 1.14.99.60). Genes: coq7 (SAMN05660686_02375, A0A8G2BHW3)
  a 5-methoxy-2-methyl-3-(all-trans-polyprenyl)benzene-1,4-diol + AH2 + O2 = a 3-demethylubiquinol + A + H2O [RHEA:50908]
Other members. Genes: SAMN05660686_03353 (A0A8G2BKA0), SAMN05660686_03371 (A0A8G2BL32)

Pathway: ubiquinone biosynthesis (cofactor biosynthesis) in Thalassobaculum litoreum DSM 18839.
